A KEGG organism pathway
Organism: Ochrobactrum quorumnocens (Prokaryotes > Bacteria > Alphaproteobacteria > Ochrobactrum)
Projected from a reference pathway through KEGG orthologs, so not all of it need apply to this organism.

Reactions:
Penicillin => 6-Aminopenicillanate. Penicillin + H2O <=> Carboxylate + 6-Aminopenicillanate (R02170, EC 3.5.1.11). Catalysed by penicillin G amidase: CES85_4692.

Other genes on the map:
CES85_5797: 6-aminopenicillanic acid acyl-transferase family protein [K19200]

This pathway is Penicillin and cephalosporin biosynthesis - Ochrobactrum quorumnocens.
KEGG pathway och00311
Class: Metabolism > Biosynthesis of other secondary metabolites

Penicillins (Penams) and cephalosporins (cephems) are beta-lactam antibiotics containing 6-aminopenicillanate (6-APA) and 7-aminocephalosporanate (7-ACA) nuclei, respectively. 6-APA and 7-ACA are key intermediates for a variety of semisynthetic penicillin and cephalosporin derivatives. Penicillins are produced only by fungi, while cephalosporins (including cephamycins) are produced by fungi and bacteria. Both antibiotics are synthesized from L-2-aminoadipate, L-cysteine and L-valine through a common pathway. It starts with the condensation of these three amino acids by the non-ribosomal peptide synthetase to form the tripeptide delta-(L-2-aminoadipyl)-L-cysteinyl-D-valine (ACV). The linear ACV tripeptide is then converted to bicyclic isopenicillin N by isopenicillin N synthase, in which the beta-lactam ring is formed. Isopenicillin N is the branch point of penicillin and cephalosporin pathways.
